TRNA-queuosine biosynthesis in Persicitalea jodogahamensis

Class: tRNA modification. Proteins placed by automatic annotation (unreviewed entries).

Member: tRNA-guanosine(34) preQ1 transglycosylase (EC 2.4.2.29). Genes: tgt (GCM10007390_05630, A0A8J3D643)
  7-aminomethyl-7-carbaguanine + guanosine(34) in tRNA = 7-aminomethyl-7-carbaguanosine(34) in tRNA + guanine [RHEA:24104]
Member: S-adenosylmethionine:tRNA ribosyltransferase-isomerase (EC 2.4.99.17). Genes: queA (GCM10007390_00610, A0A8J3D038), queA (GCM10007390_03120, A0A8J3D4Q9)
  7-aminomethyl-7-carbaguanosine(34) in tRNA + S-adenosyl-L-methionine = epoxyqueuosine(34) in tRNA + adenine + L-methionine + 2 H(+) [RHEA:32155]
Member: epoxyqueuosine reductase (EC 1.17.99.6). Genes: queG (GCM10007390_34170, A0A8J3D8T9)
  epoxyqueuosine(34) in tRNA + AH2 = queuosine(34) in tRNA + A + H2O [RHEA:32159]
